One subsystem of EMBL GEMs Amphritea atlantica DSM 18887, a genome-scale metabolic model of Amphritea atlantica DSM 18887: 3 reactions and 4 genes.
The model file names no subsystems; reactions are grouped by the subsystem or pathway that their identifiers have in BiGG, VMH, KEGG or MetaCyc, so a group may be only a fragment of its pathway.

1. Acyl-CoA dehydrogenase (butanoyl-CoA), EC 1.3.99.2
   Crotonoyl-CoA + H+ + NADH => Butanoyl-CoA + NAD+  (cytosol)
   Genes: WP_091352270.1 or WP_091353260.1

2. Acyl-CoA dehydrogenase (hexanoyl-CoA), EC 1.3.1.44
   H+ + Trans-Hex-2-enoyl-CoA + NADH => Hexanoyl-CoA (n-C6:0CoA) + NAD+  (cytosol)
   Genes: WP_091352270.1 or WP_091353260.1

3. Fatty acid  CoA ligase  tetradecanoate
   ATP + CoA + Tetradecanoate (n-C14:0) => AMP + Diphosphate + Tetradecanoyl-CoA (n-C14:0CoA)  (cytosol)
   Genes: WP_091353548.1 or WP_091357771.1

Subsystem: Fatty Acid Degradation